Glycine cleavage in Chania multitudinisentens RB-25

Genome GCF_000520015.2 (Gammaproteobacteria); 5 of 5 orthologous groups present.

- GcvP1, Glycine cleavage system protein P (pyridoxal-binding), N-terminal domain (COG0403; EC 1.4.4.2): Z042_RS09230 (WP_024910030.1, 959 aa)
  N(6)-[(R)-lipoyl]-L-lysyl-[glycine-cleavage complex H protein] + glycine + H(+) = N(6)-[(R)-S(8)-aminomethyldihydrolipoyl]-L-lysyl-[glycine-cleavage complex H protein] + CO2
- GcvP2, Glycine cleavage system protein P (pyridoxal-binding), C-terminal domain (COG1003; EC 1.4.4.2): Z042_RS09230 (WP_024910030.1, 959 aa)
  N(6)-[(R)-lipoyl]-L-lysyl-[glycine-cleavage complex H protein] + glycine + H(+) = N(6)-[(R)-S(8)-aminomethyldihydrolipoyl]-L-lysyl-[glycine-cleavage complex H protein] + CO2
- GcvT, Glycine cleavage system protein T (aminomethyltransferase) (COG0404; EC 2.1.2.10): Z042_RS09220 (WP_024910028.1, 365 aa)
  N(6)-[(R)-S(8)-aminomethyldihydrolipoyl]-L-lysyl-[protein] + (6S)-5,6,7,8-tetrahydrofolate = N(6)-[(R)-dihydrolipoyl]-L-lysyl-[protein] + (6R)-5,10-methylene-5,6,7,8-tetrahydrofolate + NH4(+)
- GcvH, Glycine cleavage system protein H (lipoate-binding) (COG0509): Z042_RS09225 (WP_024910029.1, 128 aa)
- Lpd, Dihydrolipoyl dehydrogenase (COG1249; EC 1.8.1.4): Z042_RS04860 (WP_024913957.1, 465 aa), Z042_RS05170 (WP_024910619.1, 450 aa), Z042_RS08645 (WP_162149735.1, 474 aa)
  N(6)-[(R)-dihydrolipoyl]-L-lysyl-[protein] + NAD(+) = N(6)-[(R)-lipoyl]-L-lysyl-[protein] + NADH + H(+)
